Organism: Filibacter tadaridae. Proteins placed by automatic annotation (unreviewed entries).

Other members. Genes: acuC (FILTAD_01523, A0A3P5WZ27)

Pathway: acetoin degradation (ketone degradation) in Filibacter tadaridae.
